# Vesicle trafficking > clathrin coated vesicle (CCV) machinery > CCV plasma membrane detachment > DRP1-type dynamin

Organism: Galdieria sulphuraria
Source: MapMan bin assignment (Mercator4 X4, Ensembl Plants 39)

Genes assigned to this bin (1):
- Gasu_23230 (dynamin GTPase)

Identifier: 22.1.7.1
Parent bin: Vesicle trafficking > clathrin coated vesicle (CCV) machinery > CCV plasma membrane detachment
